Complex: Predicted complex ARL5A-ARL5B-FNDC11
Organism: Homo sapiens
Complex Portal accession: CPX-25074

Components:
1. ARL5B (ADP-ribosylation factor-like protein 5B, UniProt Q96KC2)
2. FNDC11 (Fibronectin type III domain-containing protein 11, UniProt Q9BVV2)
3. ARL5A (ADP-ribosylation factor-like protein 5A, UniProt Q9Y689)

hu.MAP: huMAP3_05826.1
Evidence: machine learning method evidence used in automatic assertion (ECO:0008004)